Cell cycle organisation > mitosis and meiosis > meiotic recombination > meiotic crossover > class II interference-insensitive crossover pathway > MUS81-dependent pathway
Durio zibethinus, MapMan bin assignment (PLAZA 5.0)

Identifier: 13.3.5.5.2.1
Parent bin: Cell cycle organisation > mitosis and meiosis > meiotic recombination > meiotic crossover > class II interference-insensitive crossover pathway
Child terms with annotated genes: Cell cycle organisation > mitosis and meiosis > meiotic recombination > meiotic crossover > class II interference-insensitive crossover pathway > MUS81-dependent pathway > MUS81-EME1 Holliday junction cleavage heterodimer (1)

Cell cycle organisation > mitosis and meiosis > meiotic recombination > meiotic crossover > class II interference-insensitive crossover pathway > MUS81-dependent pathway > MUS81-EME1 Holliday junction cleavage heterodimer (1):
- Duzib128G1953
